Streptococcus pyogenes NCTC8198
===============================

Carbohydrate-active enzymes of this genome, by CAZy family (locus or protein name [GenBank protein]).
Taxonomy ID: 1314
Lineage: cellular organisms; Bacteria; Bacillati; Bacillota; Bacilli; Lactobacillales; Streptococcaceae; Streptococcus
Glycoside Hydrolases (GH) in 29 proteins; GlycosylTransferases (GT) in 15 proteins; Polysaccharide Lyases (PL) in 6 proteins; Carbohydrate Esterases (CE) in 2 proteins; Carbohydrate-Binding Modules (CBM) in 5 proteins

GH1
  ERS445054_01435 (GmuD) [CKH04838.1]
  ERS445054_01218 (Bgla_2) [CKG99046.1]
  ERS445054_01766 (LacG) [CKH12936.1]
  ERS445054_00498 (Bgla_1) [CKG79064.1]
GH2
  ERS445054_01427 (LacZ) [CKH04654.1]
GH13
  ERS445054_01808 (DexB) [CKH14060.1]
  ERS445054_01901 (DexS) [CKH16591.1]
GH13+CBM20
  ERS445054_01199 (AmyA) [CKG98518.1]
GH18
  ERS445054_01676 (EndoS) [CKH10725.1]
GH23
  ERS445054_01001 [CKG92978.1]
GH25
  ERS445054_00518 (Amid_1) [CKG79617.1]
GH32
  ERS445054_01678 (ScrB) [CKH10792.1]
GH38
  ERS445054_01439 (MngB) [CKH04957.1]
GH73
  ERS445054_00748 [CKG86020.1]
  ERS445054_00906 (Lytg_2) [CKG90295.1]
  ERS445054_01447 (Lytg_4) [CKH05196.1]
  ERS445054_01641 (Amid_2) [CKH09844.1]
  ERS445054_01300 (Lytg_3) [CKH01300.1]
  ERS445054_01136 [CKG96831.1]
  ERS445054_00749 (Mur1.2) [CKG86048.1]
  ERS445054_00620 (Lytg_1) [CKG82448.1]
GH77
  ERS445054_01190 (MalQ) [CKG98223.1]
GH84
  ERS445054_01436 (HyL) [CKH04861.1]
GH88
  ERS445054_00539 (UgL) [CKG80195.1]
GH125
  ERS445054_01438 [CKH04937.1]
GH170
  ERS445054_01217 [CKG99040.1]
GHnc
  ERS445054_01960 (IsaA) [CKH18194.1]
GT2
  ERS445054_00444 (YfdH) [CKG77481.1]
  ERS445054_00688 (RgpbC) [CKG84387.1]
  ERS445054_00691 (HyaD) [CKG84492.1]
  ERS445054_00694 [CKG84577.1]
  ERS445054_01968 (HasA) [CKH18422.1]
GT4
  ERS445054_00687 (RgpaC) [CKG84348.1]
  ERS445054_00450 (YwaG) [CKG77659.1]
  ERS445054_00449 [CKG77631.1]
GT28
  ERS445054_01377 (MurG) [CKH03256.1]
GT35
  ERS445054_01189 (GlgP) [CKG98197.1]
GT51
  ERS445054_01873 (PonA) [CKH15860.1]
  ERS445054_01545 (Pbp1A) [CKH07459.1]
  ERS445054_00122 (PbpD) [CKG67885.1]
GT81
  ERS445054_00470 [CKG78183.1]
GT119
  ERS445054_00524 (FtsW) [CKG79788.1]
PL8
  ERS445054_00836 (HylA) [CKG88530.1]
PL12
  ERS445054_00535 [CKG80073.1]
PL16
  ERS445054_01453 [CKH05333.1]
  ERS445054_00613 [CKG82209.1]
  ERS445054_01307 (HylP) [CKH01474.1]
  ERS445054_00899 [CKG90139.1]
CE4
  ERS445054_01250 (DeadD) [CKG99898.1]
CE9
  ERS445054_01580 (NagA) [CKH08308.1]
CBM34+GH13
  ERS445054_01200 (AmyB) [CKG98556.1]
CBM41+CBM41+CBM48+GH13
  ERS445054_01807 (PulA) [CKH14036.1]
CBM50
  ERS445054_00411 [CKG76589.1]